Chromatin organisation > nucleosome remodeling > SWI/SNF chromatin remodeling complexes > core modules > component BSH
Brachypodium distachyon, MapMan bin assignment (PLAZA 5.0)

Identifier: 12.4.1.1.5
Parent bin: Chromatin organisation > nucleosome remodeling > SWI/SNF chromatin remodeling complexes > core modules

Genes assigned to this bin (1):
- LOC100837874 (chromatin structure-remodeling complex protein BSH)
